Monoterpenoid biosynthesis in Chryseobacterium mucoviscidosis
Subsystem of 1945581.3 (emmamglass/ProbioticsAndWomensHealth), a genome-scale metabolic model of Chryseobacterium mucoviscidosis. It holds 3 reactions and 1 gene.
The model file names no subsystems; reactions are grouped by the subsystem or pathway that their identifiers have in BiGG, VMH, KEGG or MetaCyc, so a group may be only a fragment of its pathway.

1. (-)-Limonene,NADPH:oxygen oxidoreductase (6-hydroxylating), EC 1.14.13.48
   NADPH + O2 + H+ + Limonene → (-)-trans-Carveol + H2O + NADP  (cytosol)
   Genes: ag:AAC25032

2. Carveol Dehydrogenase, EC 1.1.1.243
   NADP + (-)-trans-Carveol ⇌ Carvol + NADPH + H+  (cytosol)
   Genes: ag:AAC25032

3. (-)-Limonene,NADPH:oxygen oxidoreductase (7-hydroxylating), EC 1.14.13.49
   NADPH + O2 + H+ + Limonene → Perillyl alcohol + H2O + NADP  (cytosol)
   Genes: ag:AAC25032